Organism: Gracilibacillus oryzae. Proteins placed by automatic annotation (unreviewed entries).

Member: D-alanine--D-alanine ligase (EC 6.3.2.4). Genes: ddl (F9U64_14555, A0A7C8L5Z0)
  2 D-alanine + ATP = D-alanyl-D-alanine + ADP + phosphate + H(+) [RHEA:11224]
Member: UDP-N-acetylmuramate dehydrogenase (EC 1.3.1.98). Genes: murB (F9U64_12255, A0A7C8KTK6), murB (F9U64_07205, A0A7C8L883)
  UDP-N-acetyl-alpha-D-muramate + NADP(+) = UDP-N-acetyl-3-O-(1-carboxyvinyl)-alpha-D-glucosamine + NADPH + H(+) [RHEA:12248]
Member: glutamate racemase (EC 5.1.1.3). Genes: racE (F9U64_11160, A0A7C8GT13)
  L-glutamate = D-glutamate [RHEA:12813]
Member: UDP-N-acetylmuramoyl-L-alanine--D-glutamate ligase (EC 6.3.2.9). Genes: murD (F9U64_03275, A0A7C8KVZ8)
  UDP-N-acetyl-alpha-D-muramoyl-L-alanine + D-glutamate + ATP = UDP-N-acetyl-alpha-D-muramoyl-L-alanyl-D-glutamate + ADP + phosphate + H(+) [RHEA:16429]
Member: UDP-N-acetylglucosamine 1-carboxyvinyltransferase (EC 2.5.1.7). Genes: murA (F9U64_18400, A0A7C8GQW4), murA (F9U64_19345, A0A7C8KWW3)
  phosphoenolpyruvate + UDP-N-acetyl-alpha-D-glucosamine = UDP-N-acetyl-3-O-(1-carboxyvinyl)-alpha-D-glucosamine + phosphate [RHEA:18681]
Member: UDP-N-acetylmuramate--L-alanine ligase (EC 6.3.2.8). Genes: murC (F9U64_05435, A0A7C8KRR7)
  UDP-N-acetyl-alpha-D-muramate + L-alanine + ATP = UDP-N-acetyl-alpha-D-muramoyl-L-alanine + ADP + phosphate + H(+) [RHEA:23372]
Member: UDP-N-acetylmuramoyl-L-alanyl-D-glutamate--2,6-diaminopimelate ligase (EC 6.3.2.13). Genes: murE (F9U64_03265, A0A7C8GUZ1)
  UDP-N-acetyl-alpha-D-muramoyl-L-alanyl-D-glutamate + meso-2,6-diaminopimelate + ATP = UDP-N-acetyl-alpha-D-muramoyl-L-alanyl-gamma-D-glutamyl-meso-2,6-diaminopimelate + ADP + phosphate + H(+) [RHEA:23676]
Member: UDP-N-acetylmuramoyl-tripeptide--D-alanyl-D-alanine ligase (EC 6.3.2.10). Genes: murF (F9U64_14560, A0A7C8GRS4)
  D-alanyl-D-alanine + UDP-N-acetyl-alpha-D-muramoyl-L-alanyl-gamma-D-glutamyl-meso-2,6-diaminopimelate + ATP = UDP-N-acetyl-alpha-D-muramoyl-L-alanyl-gamma-D-glutamyl-meso-2,6-diaminopimeloyl-D-alanyl-D-alanine + ADP + phosphate + H(+) [RHEA:28374]
Member: phospho-N-acetylmuramoyl-pentapeptide-transferase (EC 2.7.8.13). Genes: mraY (F9U64_03270, A0A7C8KS82)
  UDP-N-acetyl-alpha-D-muramoyl-L-alanyl-gamma-D-glutamyl-meso-2,6-diaminopimeloyl-D-alanyl-D-alanine + di-trans,octa-cis-undecaprenyl phosphate = di-trans,octa-cis-undecaprenyl diphospho-N-acetyl-alpha-D-muramoyl-L-alanyl-D-glutamyl-meso-2,6-diaminopimeloyl-D-alanyl-D-alanine + UMP [RHEA:28386]
Member: undecaprenyldiphospho-muramoylpentapeptide beta-N-acetylglucosaminyltransferase (EC 2.4.1.227). Genes: murG (F9U64_02565, A0A7C8GWG8)
  di-trans,octa-cis-undecaprenyl diphospho-N-acetyl-alpha-D-muramoyl-L-alanyl-D-glutamyl-meso-2,6-diaminopimeloyl-D-alanyl-D-alanine + UDP-N-acetyl-alpha-D-glucosamine = di-trans,octa-cis-undecaprenyl diphospho-[N-acetyl-alpha-D-glucosaminyl-(1->4)]-N-acetyl-alpha-D-muramoyl-L-alanyl-D-glutamyl-meso-2,6-diaminopimeloyl-D-alanyl-D-alanine + UDP + H(+) [RHEA:31227]
Other members. Genes: F9U64_21380 (A0A7C8GQA5), F9U64_10245 (A0A7C8GT45), F9U64_05140 (A0A7C8GUH6), amj (F9U64_17845, A0A7C8KS47), F9U64_03255 (A0A7C8KTP4), F9U64_03260 (A0A7C8KU64)

Pathway: peptidoglycan biosynthesis (cell wall biogenesis) in Gracilibacillus oryzae.
